Path2Models BMID000000140253: Valine, leucine and isoleucine biosynthesis
Organism: Rahnella sp. (strain Y9602)
24 reactions and 18 genes.
The model assigns no subsystems; reactions are grouped by the KEGG pathway of their KEGG reaction, so a group may be only a fragment of its pathway. Arrows are two-way because the pipeline did not curate directions.

1. R03898, EC 4.2.1.35
   H2O + citraconate(2-) <=> D-erythro-3-methylmalate(2-)  (intracellular)
   Genes: Rahaq_1384 or Rahaq_1385 or Rahaq_3748 or Rahaq_3749

2. (2R,3S)-3-methylmalate:NAD+ oxidoreductase, EC 1.1.1.85, 1.1.1.n5
   NADH(2-) + CO(2) + 2-oxobutanoate <=> D-erythro-3-methylmalate(2-) + NAD(+)  (intracellular)
   Genes: Rahaq_3747

3. 3-Isopropylmalate:NAD+ oxidoreductase, EC 1.1.1.85
   H(+) + NADH(2-) + (2S)-2-isopropyl-3-oxosuccinate(2-) <=> NAD(+) + (2R,3S)-3-isopropylmalate(2-)  (intracellular)
   Genes: Rahaq_3747

4. 3-Isopropylmalate hydro-lyase, EC 4.2.1.33
   (2R,3S)-3-isopropylmalate(2-) <=> 2-isopropylmaleate(2-) + H2O  (intracellular)
   Genes: Rahaq_1384 or Rahaq_1385 or Rahaq_3748 or Rahaq_3749

5. 2-Isopropylmalate hydro-lyase, EC 4.2.1.33
   (2S)-2-isopropylmalate(2-) <=> 2-isopropylmaleate(2-) + H2O  (intracellular)
   Genes: Rahaq_1384 or Rahaq_1385 or Rahaq_3748 or Rahaq_3749

6. L-leucine:NAD+ oxidoreductase (deaminating), EC 1.4.1.9
   H(+) + NADH(2-) + NH4(+) + 4-methyl-2-oxopentanoate <=> L-leucine zwitterion + H2O + NAD(+)  (intracellular)
   Genes: Rahaq_4273

7. L-Leucine:2-oxoglutarate aminotransferase, EC 2.6.1.42, 2.6.1.6, 2.6.1.67
   4-methyl-2-oxopentanoate + L-glutamate <=> L-leucine zwitterion + 2-oxoglutarate  (intracellular)
   Genes: Rahaq_4273

8. L-Valine:2-oxoglutarate aminotransferase, EC 2.6.1.42, 2.6.1.6
   3-methyl-2-oxobutanoate + L-glutamate <=> L-valine zwitterion + 2-oxoglutarate  (intracellular)
   Genes: Rahaq_4273 or Rahaq_0012 or Rahaq_1259

9. L-Isoleucine:2-oxoglutarate aminotransferase, EC 2.6.1.42, 2.6.1.67
   2-oxoglutarate + L-isoleucine zwitterion <=> (S)-3-methyl-2-oxovalerate + L-glutamate  (intracellular)
   Genes: Rahaq_4273

10. (R)-2,3-Dihydroxy-3-methylpentanoate hydro-lyase, EC 4.2.1.9
   H2O + (S)-3-methyl-2-oxovalerate <=> (2R,3R)-2,3-dihydroxy-3-methylpentanoate  (intracellular)
   Genes: Rahaq_4272

11. (R)-2,3-Dihydroxy-3-methylpentanoate:NADP+ oxidoreductase (isomerizing), EC 1.1.1.86
   H(+) + (R)-3-hydroxy-3-methyl-2-oxopentanoate + NADPH <=> (2R,3R)-2,3-dihydroxy-3-methylpentanoate + NADP(+)  (intracellular)
   Genes: Rahaq_4269

12. (R)-2,3-Dihydroxy-3-methylbutanoate:NADP+ oxidoreductase (isomerizing), EC 1.1.1.86
   H(+) + 3-hydroxy-3-methyl-2-oxobutanoate + NADPH <=> NADP(+) + 2,3-dihydroxy-3-methylbutanoate  (intracellular)
   Genes: Rahaq_4269

13. 2,3-Dihydroxy-3-methylbutanoate hydro-lyase, EC 4.2.1.9
   2,3-dihydroxy-3-methylbutanoate <=> H2O + 3-methyl-2-oxobutanoate  (intracellular)
   Genes: Rahaq_4272

14. acetyl-CoA:3-methyl-2-oxobutanoate C-acetyltransferase (thioester-hydrolysing, carboxymethyl-forming), EC 2.3.3.13, 4.1.3.12
   H2O + acetyl-CoA(4-) + 3-methyl-2-oxobutanoate <=> H(+) + CoA + (2S)-2-isopropylmalate(2-)  (intracellular)
   Genes: Rahaq_3010 or Rahaq_3746

15. L-Valine:pyruvate aminotransferase, EC 2.6.1.66
   3-methyl-2-oxobutanoate + L-alanine zwitterion <=> L-valine zwitterion + pyruvate  (intracellular)
   Genes: Rahaq_0012 or Rahaq_1259 or Rahaq_4273

16. pyruvate:2-oxobutanoate acetaldehydetransferase (decarboxylating), EC 2.2.1.6, 4.1.3.18
   H(+) + 2-oxobutanoate + pyruvate <=> (S)-2-hydroxy-2-ethyl-3-oxobutanoate + CO(2)  (intracellular)
   Genes: Rahaq_3742 or Rahaq_3743 or Rahaq_3858 or Rahaq_4274 or Rahaq_4275

17. (S)-2-Aceto-2-hydroxybutanoate:NADP+ oxidoreductase (isomerizing), EC 1.1.1.86, 5.4.99.3
   (S)-2-hydroxy-2-ethyl-3-oxobutanoate <=> (R)-3-hydroxy-3-methyl-2-oxopentanoate  (intracellular)
   Genes: Rahaq_4269

18. pyruvate:pyruvate acetaldehydetransferase (decarboxylating), EC 2.2.1.6, 4.1.3.18
   H(+) + 2 pyruvate <=> CO(2) + 2-acetyllactate  (intracellular)
   Genes: Rahaq_3742 or Rahaq_3743 or Rahaq_3858 or Rahaq_4274 or Rahaq_4275

19. 2-Acetolactate methylmutase, EC 1.1.1.86, 5.4.99.3
   3-hydroxy-3-methyl-2-oxobutanoate <=> 2-acetyllactate  (intracellular)
   Genes: Rahaq_4269

20. R01652, EC 1.1.1.85
   H(+) + (2S)-2-isopropyl-3-oxosuccinate(2-) <=> CO(2) + 4-methyl-2-oxopentanoate  (intracellular)
   Genes: Rahaq_3747

21. L-Valine:NAD+ oxidoreductase(deaminating), EC 1.4.1.23, 1.4.1.9
   H(+) + NADH(2-) + NH4(+) + 3-methyl-2-oxobutanoate <=> L-valine zwitterion + H2O + NAD(+)  (intracellular)
   Genes: Rahaq_0012 or Rahaq_1259 or Rahaq_4273

22. L-Isoleucine:NAD+ oxidoreductase(deaminating), EC 1.4.1.9
   H2O + L-isoleucine zwitterion + NAD(+) <=> H(+) + NADH(2-) + NH4(+) + (S)-3-methyl-2-oxovalerate  (intracellular)
   Genes: Rahaq_4273

23. L-threonine ammonia-lyase (2-oxobutanoate-forming), EC 4.3.1.19
   NH4(+) + 2-oxobutanoate <=> L-threonine zwitterion  (intracellular)
   Genes: Rahaq_4271

24. (R)-2-Methylmalate hydro-lyase, EC 4.2.1.35
   H2O + citraconate(2-) <=> D-citramalate(2-)  (intracellular)
   Genes: Rahaq_1384 or Rahaq_1385 or Rahaq_3748 or Rahaq_3749